A KEGG organism pathway
Organism: Anaeromyxobacter sp. Fw109-5 (Prokaryotes > Bacteria > Myxococcota > Anaeromyxobacter)
Genes are placed on KEGG's reference pathway by orthology. The organism may not use every step.

[Reaction sequence 1 (genes listed for only part of it)]
Step 1: Pyruvate => (R)-2-Methylmalate. Reaction R07399. No gene is listed for this step.
Step 2: (R)-2-Methylmalate <=> 2-Methylmaleate. (R)-2-Methylmalate <=> 2-Methylmaleate + H2O (R03896, EC 4.2.1.35). Catalysed by 3-isopropylmalate/(R)-2-methylmalate dehydratase large subunit: Anae109_1875; 3-isopropylmalate/(R)-2-methylmalate dehydratase small subunit: Anae109_1876.
Step 3: 2-Methylmaleate <=> D-erythro-3-Methylmalate. 2-Methylmaleate + H2O <=> D-erythro-3-Methylmalate (R03898, EC 4.2.1.35). Catalysed by 3-isopropylmalate/(R)-2-methylmalate dehydratase large subunit: Anae109_1875; 3-isopropylmalate/(R)-2-methylmalate dehydratase small subunit: Anae109_1876.
Step 4: D-erythro-3-Methylmalate <=> 2-Oxobutanoate. 2-Oxobutanoate + CO2 + NADH + H+ <=> D-erythro-3-Methylmalate + NAD+ (R00994, EC 1.1.1.85). Catalysed by 3-isopropylmalate dehydrogenase: Anae109_1754.

[Further reactions]
  Pyruvate => (S)-2-Acetolactate. (S)-2-Acetolactate + CO2 <=> 2 Pyruvate (R00226, EC 2.2.1.6). Catalysed by acetolactate synthase I/II/III large subunit: Anae109_1877; acetolactate synthase I/III small subunit: Anae109_1878.
  Itaconate <=> Itaconyl-CoA. ATP + Itaconate + CoA <=> ADP + Orthophosphate + Itaconyl-CoA (R02404, EC 6.2.1.5). Catalysed by succinyl-CoA synthetase alpha subunit: Anae109_2183, Anae109_3723; succinyl-CoA synthetase beta subunit: Anae109_2184, Anae109_3724.

Name of this pathway: C5-Branched dibasic acid metabolism - Anaeromyxobacter sp. Fw109-5
KEGG pathway afw00660
Class: Metabolism > Carbohydrate metabolism
